# Protein biosynthesis > aminoacyl-tRNA synthetase activities > leucine-tRNA ligase

Organism: Davidia involucrata
Source: MapMan bin assignment (PLAZA 5.0)

Genes assigned to this bin (2):
- Dinv20096
- Dinv29610

Identifier: 17.2.12
Parent bin: Protein biosynthesis > aminoacyl-tRNA synthetase activities
